Porphyrin and chlorophyll metabolism in Mycobacterium canettii (strain CIPT 140010059)
Subsystem of Path2Models BMID000000142031, a genome-scale metabolic model of Mycobacterium canettii (strain CIPT 140010059). It holds 48 reactions and 49 genes.
The model assigns no subsystems; reactions are grouped by the KEGG pathway of their KEGG reaction, so a group may be only a fragment of its pathway. Arrows are two-way because the pipeline did not curate directions.

reaction | equation | compartment | EC | gene rule | PMID
protoheme IX farnesyltransferase | H2O + heme b + Farnesyl diphosphate <-> diphosphate(3-) + ferroheme o | intracellular | 2.5.1.- | MCAN_RS07730 [MCAN_14671] | -
R07412 | ferroheme o <-> heme a | intracellular | - | MCAN_RS07755 [MCAN_14721] | -
L-glutamate:tRNA(Glu) ligase (AMP-forming) | ATP + L-glutamate + tRNA(Glu) <-> diphosphate(3-) + AMP + L-glutamyl-tRNA(Glu) | intracellular | 6.1.1.17, 6.1.1.24 | gltX [MCAN_30141] | -
L-glutamate-semialdehyde: NADP+ oxidoreductase(L-glutamyl-tRNA(Glu)-forming) | H(+) + NADPH + L-glutamyl-tRNA(Glu) <-> (S)-4-amino-5-oxopentanoic acid zwitterion + NADP(+) + tRNA(Glu) | intracellular | 1.2.1.70 | MCAN_RS02650 [MCAN_05121] | -
(S)-4-Amino-5-oxopentanoate 4,5-aminomutase | 5-aminolevulinate <-> (S)-4-amino-5-oxopentanoic acid zwitterion | intracellular | 5.4.3.8 | hemL [MCAN_05271] or MetaCyc_GJCJ_531_MONOMER | -
R05812 | H(+) + cobalt-precorrin-6A + NADPH <-> NADP(+) + cobalt-dihydro-precorrin 6 | intracellular | 1.3.1.54 | MCAN_RS10935 [MCAN_20931] | -
precorrin-6Y:NADP+ oxidoreductase | H(+) + H(+) + precorrin-6A + NADPH <-> NADP(+) + precorrin-6B | intracellular | 1.3.1.54 | MCAN_RS10935 [MCAN_20931] | -
S-Adenosyl-L-methionine:1-precorrin-6Y C5,15-methyltransferase (C-12-decarboxylating) | 2 H(+) + CO(2) + precorrin-8X(7-) + 2 S-adenosyl-L-homocysteine <-> 2 S-adenosyl-L-methionine + precorrin-6B | intracellular | 2.1.1.132 | MCAN_RS10945 [MCAN_20951] or MetaCyc_GJCJ_2110_MONOMER | -
coproporphyrinogen-III:S-adenosyl-L-methionine oxidoreductase(decarboxylating) | 2 CO(2) + 2 5'-deoxyadenosine + protoporphyrinogen(2-) + 2 L-methionine zwitterion <-> 2 S-adenosyl-L-methionine + coproporphyrinogen III(4-) | intracellular | 1.3.99.22 | hemW [MCAN_24201] or MetaCyc_GJCJ_2439_MONOMER | -
S-adenosyl-L-methionine:uroporphyrin-III C-methyltransferase | H(+) + 2 S-adenosyl-L-homocysteine + dihydrosirohydrochlorin <-> 2 S-adenosyl-L-methionine + uroporphyrinogen III(8-) | intracellular | 2.1.1.107 | MCAN_RS02660 [MCAN_05141] or cobA [MCAN_28691] | -
S-adenosyl-L-methionine:cobalt-factor-II C20-methyltransferase | H(+) + S-adenosyl-L-homocysteine + cobalt-factor III <-> S-adenosyl-L-methionine + cobalt-sirohydrochlorin | intracellular | 2.1.1.151 | MCAN_RS10915 [MCAN_20891] | -
R05809 | S-adenosyl-L-homocysteine + cobalt-precorrin 4 <-> S-adenosyl-L-methionine + cobalt-precorrin 3 | intracellular | 2.1.1.131 | MCAN_RS10915 [MCAN_20891] | -
cobalt-precorrin-4 methyltransferase | H(+) + S-adenosyl-L-homocysteine + cobalt-precorrin 5 <-> S-adenosyl-L-methionine + cobalt-precorrin 4 | intracellular | 2.1.1.133 | cobM [MCAN_20941] | -
S-adenosyl-L-methionine:precorrin-4 C20-methyltransferase | H(+) + precorrin-3A(7-) + S-adenosyl-L-homocysteine <-> S-adenosyl-L-methionine + dihydrosirohydrochlorin | intracellular | 2.1.1.130 | MCAN_RS10915 [MCAN_20891] | -
S-adenosyl-L-methionine:precorrin-3B C17-methyltransferase | 2 H(+) + precorrin-4(8-) + S-adenosyl-L-homocysteine <-> precorrin-3B(7-) + S-adenosyl-L-methionine | intracellular | 2.1.1.131 | MCAN_RS10915 [MCAN_20891] | -
S-adenosyl-L-methionine:precorrin-4 C11 methyltransferase | H(+) + precorrin-5(8-) + S-adenosyl-L-homocysteine <-> precorrin-4(8-) + S-adenosyl-L-methionine | intracellular | 2.1.1.133 | cobM [MCAN_20941] or MetaCyc_GJCJ_2104_MONOMER or MetaCyc_GJCJ_2109_MONOMER | -
R05219 | 2 H(+) + precorrin-6A + S-adenosyl-L-homocysteine + acetate <-> precorrin-5(8-) + S-adenosyl-L-methionine + H2O | intracellular | 2.1.1.152 | cobF [MCAN_09451] | -
precorrin-3A,NADH:oxygen oxidoreductase (20-hydroxylating) | H(+) + NADH(2-) + precorrin-3A(7-) + dioxygen <-> precorrin-3B(7-) + H2O + NAD(+) | intracellular | 1.14.13.83 | cobG [MCAN_20871] | -
S-Adenosyl-L-methionine:uroporphyrin-III C-methyltransferase | H(+) + NADH(2-) + sirohydrochlorin <-> NAD(+) + dihydrosirohydrochlorin | intracellular | 1.3.1.76, 2.1.1.107 | cobA [MCAN_28691] | -
Uroporphyrinogen-III carboxy-lyase | 4 H(+) + uroporphyrinogen III(8-) <-> 4 CO(2) + coproporphyrinogen III(4-) | intracellular | 4.1.1.37 | hemE [MCAN_27041] or MetaCyc_GJCJ_2732_MONOMER | -
Uroporphyrinogen I carboxy-lyase | 4 H(+) + uroporphyrinogen I <-> 4 CO(2) + coproporphyrinogen I | intracellular | 4.1.1.37 | hemE [MCAN_27041] | -
Coproporphyrinogen:oxygen oxidoreductase(decarboxylating) | 2 H(+) + dioxygen + coproporphyrinogen III(4-) <-> 2 CO(2) + 2 H2O + protoporphyrinogen(2-) | intracellular | 1.3.3.3 | hemW [MCAN_24201] | -
protoporphyrinogen-IX:oxygen oxidoreductase | 3 hydrogen peroxide + Protoporphyrin <-> protoporphyrinogen(2-) + 3 dioxygen | intracellular | 1.3.3.4 | MCAN_RS14205 [MCAN_27031] | -
protoporphyrinogen IX:menaquinone oxidoreductase | Protoporphyrin + 3 Menaquinol <-> protoporphyrinogen(2-) + 3 Menaquinone | intracellular | 1.3.5.3 | MCAN_RS14205 [MCAN_27031] | -
Hydroxymethylbilane hydro-lyase(cyclizing) | H2O + uroporphyrinogen III(8-) <-> preuroporphyrinogen(8-) | intracellular | 4.2.1.75 | MCAN_RS01405 [MCAN_02671] or MCAN_RS02660 [MCAN_05141] | -
porphobilinogen:(4-[2-carboxyethyl]-3-[carboxymethyl]pyrrol-2-yl)methyltransferase (hydrolysing) | H2O + 4 porphobilinogen(1-) <-> 4 NH4(+) + preuroporphyrinogen(8-) | intracellular | 2.5.1.61, 4.2.1.24, 4.3.1.8 | hemC [MCAN_05131] | -
R05222 | H(+) + GTP + adenosylcobinamide phosphate(1-) <-> diphosphate(3-) + adenosylcobinamide-GDP | intracellular | 2.7.7.62 | MCAN_RS01375 [MCAN_02611] or MetaCyc_GJCJ_265_MONOMER | -
R05223 | H(+) + GMP(3-) + adenosylcobalamin <-> adenosylcobinamide-GDP + alpha-ribazole | intracellular | 2.7.8.26 | MCAN_RS11680 [MCAN_22301] or MetaCyc_GJCJ_2246_MONOMER | -
R04594 | alpha-ribazole + phosphate <-> alpha-ribazole 5'-phosphate(2-) + H2O | intracellular | 3.1.3.73 | - | -
Nicotinate-nucleotide:dimethylbenzimidazole phospho-D-ribosyltransferase | H(+) + alpha-ribazole 5'-phosphate(2-) + nicotinate <-> 5,6-dimethylbenzimidazole + nicotinate beta-D-ribonucleotide | intracellular | 2.4.2.21 | cobT [MCAN_22291] or MetaCyc_GJCJ_2245_MONOMER | -
protoheme ferro-lyase (protoporphyrin-forming) | 2 H(+) + heme b <-> Fe(2+) + Protoporphyrin | intracellular | 4.99.1.1 | MCAN_RS07905 [MCAN_15021] or MetaCyc_GJCJ_1515_MONOMER | -
S-Adenosyl-L-methionine:uroporphyrin-III C-methyltransferase | H(+) + 2 H(+) + siroheme <-> Fe(2+) + sirohydrochlorin | intracellular | 4.99.1.4 | cobA [MCAN_28691] | -
Magnesium-protoporphyrin IX chelatase | H2O + ATP + Mg(2+) + Protoporphyrin <-> 3 H(+) + ADP + phosphate + Mg-protoporphyrin | intracellular | 6.6.1.1 | MCAN_RS05035 [MCAN_09621] or MCAN_RS15095 [MCAN_28721] or MetaCyc_GJCJ_973_MONOMER or MetaCyc_GJCJ_2900_MONOMER | -
5-aminolevulinate hydro-lyase (adding 5-aminolevulinate and cyclizing; porphobilinogen-forming) | H(+) + 2 H2O + porphobilinogen(1-) <-> 2 5-aminolevulinate | intracellular | 4.2.1.24 | hemB [MCAN_05151] | -
Precorrin 8X 11,12-methylmutase | H(+) + precorrin-8X(7-) <-> hydrogenobyrinate | intracellular | 5.4.1.2 | MCAN_RS10910 [MCAN_20881] or MetaCyc_GJCJ_2103_MONOMER | -
R05224 | 2 H2O + 2 ATP + 2 L-glutamine zwitterion + hydrogenobyrinate <-> 2 H(+) + 2 ADP + 2 L-glutamate + 2 phosphate + hydrogenobyrinate a,c-diamide | intracellular | 6.3.5.9 | MCAN_RS15085 [MCAN_28701] or MetaCyc_GJCJ_2898_MONOMER | -
cobyrinate:L-glutamine amido-ligase (ADP-forming) | 2 H(+) + 2 ADP + 2 L-glutamate + 2 phosphate + cob(II)yrinic acid a,c diamide(4-) <-> cob(II)yrinate(6-) + 2 H2O + 2 ATP + 2 L-glutamine zwitterion | intracellular | 6.3.5.11 | MCAN_RS15085 [MCAN_28701] | -
R05814 | cob(II)yrinate(6-) <-> cobalt-precorrin-8X | intracellular | 5.4.1.2 | MCAN_RS10910 [MCAN_20881] | -
R05225 | 4 H(+) + 4 ADP + adenosylcobyrate + 4 L-glutamate + 4 phosphate <-> adenosylcob(III)yrinate a,c-diamide + 4 H2O + 4 ATP + 4 L-glutamine zwitterion | intracellular | 6.3.5.10 | MCAN_RS01380 [MCAN_02621] or MetaCyc_GJCJ_266_MONOMER or MetaCyc_GJCJ_3768_MONOMER | -
ATP:cob(I)yrinic acid-a,c-diamide Cobeta-adenosyltransferase | H(+) + ATP + Cob(I)yrinate a,c diamide <-> adenosylcob(III)yrinate a,c-diamide + triphosphate(4-) | intracellular | 2.5.1.17 | cobO [MCAN_28711] | -
ATP:cobinamide Cobeta-adenosyltransferase | H(+) + cob(I)inamide + ATP <-> triphosphate(4-) + adenosylcobinamide | intracellular | 2.5.1.17 | cobO [MCAN_28711] or MetaCyc_GJCJ_2899_MONOMER | -
R05221 | H(+) + ADP + adenosylcobinamide phosphate(1-) <-> ATP + adenosylcobinamide | intracellular | 2.7.1.156 | MCAN_RS01375 [MCAN_02611] | -
R06558 | H(+) + GTP + adenosylcobinamide <-> H(+) + GDP(2-) + adenosylcobinamide phosphate(1-) | intracellular | 2.7.1.156 | MCAN_RS01375 [MCAN_02611] | -
adenosylcobyric acid:(R)-1-aminopropan-2-yl phosphate ligase | H(+) + ADP + adenosylcobinamide phosphate(1-) + phosphate <-> (R)-1-ammoniopropan-2-yl phosphate(1-) + ATP + adenosylcobyrate | intracellular | 6.3.1.10 | MCAN_RS11835 [MCAN_22581] | -
adenosylcobyric acid:(R)-1-aminopropan-2-ol ligase (ADP-forming) | H(+) + adenosylcobinamide + ADP + phosphate <-> (2R)-2-hydroxypropylammonium + ATP + adenosylcobyrate | intracellular | 6.3.1.10 | MCAN_RS11835 [MCAN_22581] | -
adenosylcobinamide amidohydrolase | H2O + adenosylcobinamide <-> (2R)-2-hydroxypropylammonium + adenosylcobyrate | intracellular | 3.5.1.90 | MCAN_RS11835 [MCAN_22581] | -
ATP:cob(I)alamin Co-beta-adenosyltransferase | H(+) + ATP + cob(I)alamin <-> triphosphate(4-) + adenosylcobalamin | intracellular | 2.5.1.17 | MetaCyc_GJCJ_2899_MONOMER | -
hydrogenobyrinic-acid-a,c-diamide:cobalt cobalt-ligase (ADP-forming) | H2O + ATP + Co(2+) + hydrogenobyrinate a,c-diamide <-> 3 H(+) + ADP + phosphate + cob(II)yrinic acid a,c diamide(4-) | intracellular | 6.6.1.2 | cobN [MCAN_20851] or MetaCyc_GJCJ_2100_MONOMER | -